A KEGG organism pathway
Organism: Phenylobacterium sp. NIBR 498073 (Prokaryotes > Bacteria > Alphaproteobacteria > Phenylobacterium)
The steps and any description are KEGG's general ones. This genome's genes are matched to them by orthology.
Only part of this genome's gene assignments is listed here.

## Reactions
  Selenate => Adenylyl selenate. ATP + Selenate <=> Diphosphate + Adenylyl selenate (R04929, EC 2.7.7.4). Catalysed by bifunctional enzyme CysN/CysC: cysN (O4N75_15835); sulfate adenylyltransferase subunit 2: cysD (O4N75_15830).
  Se-Methyl-L-selenocysteine => Methaneselenol. Se-Methyl-L-selenocysteine + H2O <=> Pyruvate + Ammonia + Methaneselenol (R09366, EC 4.4.1.1). Catalysed by cystathionine gamma-lyase: O4N75_20505.
  L-Selenocystathionine => Selenohomocysteine. L-Selenocystathionine + H2O <=> Selenohomocysteine + Ammonia + Pyruvate (R04941, EC 4.4.1.13). Catalysed by cysteine-S-conjugate beta-lyase: metC (O4N75_12330).
  L-Selenomethionine => Methaneselenol. L-Selenomethionine + H2O <=> Methaneselenol + Ammonia + 2-Oxobutanoate (R04770, EC 4.4.1.1). Catalysed by cystathionine gamma-lyase: O4N75_20505.
  L-Selenomethionine => Selenomethionyl-tRNA(Met). ATP + L-Selenomethionine + tRNA(Met) <=> AMP + Diphosphate + Selenomethionyl-tRNA(Met) (R04773, EC 6.1.1.10). Catalysed by methionyl-tRNA synthetase: metG (O4N75_14755).
  Selenite => Hydrogen selenide. Hydrogen selenide + 3 NADP+ + 3 H2O <=> Selenite + 3 NADPH + 5 H+ (R03596, EC 1.8.1.9). Catalysed by thioredoxin reductase (NADPH): trxB (O4N75_08005).
  Methylselenic acid => Methaneselenol. 2 NADPH + 2 H+ + Methylselenic acid <=> 2 NADP+ + 2 H2O + Methaneselenol (R09372, EC 1.8.1.9). Catalysed by thioredoxin reductase (NADPH): trxB.

This pathway is Selenocompound metabolism - Phenylobacterium sp. NIBR 498073.
KEGG pathway phey00450
Class: Metabolism > Metabolism of other amino acids
